AGORA2 Enterobacteriaceae bacterium 9 2 54FAA: Glutamate metabolism
Organism: Enterobacteriaceae bacterium 9 2 54FAA
12 reactions and 16 genes.

1. glutamate racemase (GLUR), EC 5.1.1.3
   D-Glutamate <=> L-glutamate  (cytosol)
   Genes: 469613.3.4133.peg

2. 4-aminobutyrate transaminase (ABTAr), EC 2.6.1.19
   4-Aminobutanoate + 2-Oxoglutarate <=> L-glutamate + Succinic semialdehyde  (cytosol)
   Genes: 469613.3.peg.1745 or 469613.3.peg.549

3. L-Alanine Transaminase (ALATA_L), EC 2.6.1.2
   2-Oxoglutarate + L-alanine <=> L-glutamate + Pyruvate  (cytosol)
   Genes: 469613.3.982.peg

4. Glutamine Synthetase (GLNS), EC 6.3.1.2
   ATP + L-glutamate + Ammonium => ADP + L-glutamine + H+ + phosphate  (cytosol)
   Genes: 469613.3.3877_18.peg

5. glutaminase (GLUN), EC 1.4.1.13, 1.4.7.1, 3.5.1.2, 3.5.1.38, 4.3.3.6, 6.3.4.2, 6.3.5.2, 6.3.5.4, 6.3.5.5
   L-glutamine + H2O => L-glutamate + Ammonium  (cytosol)
   Genes: 469613.3.2782.peg or 469613.3.3796.peg

6. Glutamate Decarboxylase (GLUDC), EC 4.1.1.15
   L-glutamate + H+ => 4-Aminobutanoate + CO2  (cytosol)
   Genes: 469613.3.peg.3798

7. glutamate dehydrogenase (NADP) (GLUDy), EC 1.4.1.4
   L-glutamate + H2O + NADP+ <=> 2-Oxoglutarate + H+ + NADPH + Ammonium  (cytosol)
   Genes: 469613.3.3790_8.peg

8. L-Glutamate:NADP+ oxidoreductase (transaminating) (GLUOX), EC 1.4.1.13
   2 L-glutamate + NADP+ <=> 2-Oxoglutarate + L-glutamine + H+ + NADPH  (cytosol)
   Genes: 469613.3.peg.2099 and 469613.3.peg.3349 and 469613.3.peg.3350

9. glutamate synthase (NADH2) (GLUSx), EC 1.4.1.13
   2-Oxoglutarate + L-glutamine + H+ + NADH => 2 L-glutamate + NAD+  (cytosol)
   Genes: 469613.3.2099_2.peg or 469613.3.3349_1.peg or 469613.3.3350_2.peg

10. glutamate synthase (NADPH) (GLUSy), EC 1.4.1.13
   2-Oxoglutarate + L-glutamine + H+ + NADPH => 2 L-glutamate + NADP+  (cytosol)
   Genes: (469613.3.peg.2099 or 469613.3.peg.3350) and 469613.3.peg.3349

11. 1-pyrroline-5-carboxylate dehydrogenase (P5CD), EC 1.5.1.12
   1-Pyrroline-5-carboxylate + 2 H2O + NAD+ => L-glutamate + H+ + NADH  (cytosol)
   Genes: 469613.3.peg.2530

12. 1-pyrroline-5-carboxylate dehydrogenase (PUTA3), EC 1.5.1.12
   L-Glutamate 5-semialdehyde + H2O + NAD+ => L-glutamate + 2 H+ + NADH  (cytosol)
   Genes: 469613.3.peg.2530